A KEGG organism pathway
Organism: Lycium barbarum (goji berry) (Eukaryotes > Plants > Eudicots > Nightshade family)
The steps and any description are KEGG's general ones. This genome's genes are matched to them by orthology.

Reaction sequence 1
1) L-Glutamate => gamma-L-Glutamyl-L-cysteine. ATP + L-Glutamate + L-Cysteine <=> ADP + Orthophosphate + gamma-L-Glutamyl-L-cysteine (R00894, EC 6.3.2.2). Catalysed by glutamate---cysteine ligase: 132634894.
2) gamma-L-Glutamyl-L-cysteine => Glutathione. ATP + gamma-L-Glutamyl-L-cysteine + Glycine <=> ADP + Orthophosphate + Glutathione (R00497, EC 6.3.2.3). Catalysed by glutathione synthase: 132645172.

Further reactions
gamma-L-Glutamyl-L-cysteine => L-Cysteine + 5-Oxoproline. gamma-L-Glutamyl-L-cysteine <=> 5-Oxoproline + L-Cysteine (R02743, EC 4.3.2.9). Catalysed by gamma-glutamylcyclotransferase, plant: 132604272, 132627011, 132609539.
5-Oxoproline => L-Glutamate. ATP + 5-Oxoproline + 2 H2O <=> ADP + Orthophosphate + L-Glutamate (R00251, EC 3.5.2.9). Catalysed by 5-oxoprolinase (ATP-hydrolysing): 132630294.
NADPH + Glutathione disulfide => NADP+ + Glutathione. 2 Glutathione + NADP+ <=> Glutathione disulfide + NADPH + H+ (R00115, EC 1.8.1.7). Catalysed by glutathione reductase (NADPH): 132610689, 132611390.
Glutathione => Glutathione disulfide. Hydrogen peroxide + 2 Glutathione <=> Glutathione disulfide + 2 H2O (R00274, EC 1.11.1.9). Catalysed by glutathione peroxidase: 132611455, 132634887, 132603357, 132603837, 132603840, 132638300, 132608172, 132609433.
Glutathione => Cys-Gly + L-Glutamate. Glutathione + H2O <=> Cys-Gly + L-Glutamate (R00494, EC 3.4.19.13). Catalysed by gamma-glutamyltranspeptidase / glutathione hydrolase / leukotriene-C4 hydrolase: 132636848, 132640489, 132642299.
Cys-Gly => Glycine + L-Cysteine. Cys-Gly + H2O <=> L-Cysteine + Glycine (R00899, EC 3.4.11.1, 3.4.11.2). Catalysed by leucyl aminopeptidase: 132637006; aminopeptidase N: 132634886.
Glutathione <=> Glutathione disulfide. Dehydroascorbate + 2 Glutathione <=> Glutathione disulfide + Ascorbate (R01108, EC 1.8.5.1). Catalysed by glutathione dehydrogenase/transferase: 132613999, 132640164.
Glutathione + L-Amino acid => (5-L-Glutamyl)-L-amino acid + Cys-Gly. Glutathione + L-Amino acid <=> Cys-Gly + (5-L-Glutamyl)-L-amino acid (R01262, EC 2.3.2.2). Catalysed by gamma-glutamyltranspeptidase / glutathione hydrolase / leukotriene-C4 hydrolase: 132636848, 132640489, 132642299.
(5-L-Glutamyl)-L-amino acid <=> 5-Oxoproline + L-Amino acid (R03749, EC 4.3.2.9). Catalysed by gamma-glutamylcyclotransferase, plant: 132604272, 132627011, 132609539.
RX + Glutathione => R-S-Glutathione. RX + Glutathione <=> Halide + R-S-Glutathione (R03522, EC 2.5.1.18). Catalysed by glutathione S-transferase: 132610001, 132610285, 132610838, 132629386, 132629396, 132629407, 132629420, 132645948, 132630128, 132630392, 132630399, 132630540, 132630545, 132630546, 132630548, 132630552, 132630574, 132630576, 132630579, 132630582, 132613698, 132632950, 132633137, 132599907, 132600088, 132616895, 132617022, 132633768, 132633775, 132634288, 132617985, 132634922, 132634924, 132635478, 132618457, 132619222, 132619261, 132636535, 132636537, 132636539, 132636540, 132636541, 132636542, 132603841, 132604170, 132622900, 132622904, 132623135, 132639767, 132639768, 132605593, 132623500, 132625072, 132641477, 132641479, 132641480, 132641481, 132641485, 132607027, 132607080, 132627212, 132644488, 132609597, 132609895, 132645124, 132645126, 132645127; glutathione dehydrogenase/transferase: 132613999, 132640164.
R-S-Glutathione => R-S-Cysteinylglycine + L-Glutamate. R-S-Glutathione + H2O <=> R-S-Cysteinylglycine + L-Glutamate (R03916, EC 2.3.2.2). Catalysed by gamma-glutamyltranspeptidase / glutathione hydrolase / leukotriene-C4 hydrolase: 132636848, 132640489, 132642299.
R-S-Cysteinylglycine => S-Substituted L-cysteine + Glycine. R-S-Cysteinylglycine + H2O <=> S-Substituted L-cysteine + Glycine (R04951, EC 3.4.11.1, 3.4.11.2). Catalysed by leucyl aminopeptidase: 132637006; aminopeptidase N: 132634886.
Glutathione => Glutathione disulfide. 2 Glutathione + ROOH <=> Glutathione disulfide + H2O + ROH (R12578, EC 1.11.1.27). Catalysed by peroxiredoxin 6: 132633341.
Tryparedoxin => Tryparedoxin disulfide. 2'-Deoxyribonucleoside diphosphate + Tryparedoxin disulfide + H2O <=> Ribonucleoside diphosphate + Tryparedoxin (R08363, EC 1.17.4.1). Catalysed by ribonucleoside-diphosphate reductase subunit M1: 132613890, 132614000; ribonucleoside-diphosphate reductase subunit M2: 132621350, 132645011.
Trypanothione => Trypanothione disulfide. 2'-Deoxyribonucleoside diphosphate + Trypanothione disulfide + H2O <=> Ribonucleoside diphosphate + Trypanothione (R08364, EC 1.17.4.1). Catalysed by ribonucleoside-diphosphate reductase subunit M1: 132613890, 132614000; ribonucleoside-diphosphate reductase subunit M2: 132621350, 132645011.
NADP+ => NADPH. Isocitrate + NADP+ <=> 2-Oxoglutarate + CO2 + NADPH + H+ (R00267, EC 1.1.1.42). Catalysed by isocitrate dehydrogenase: 132614311, 132622012, 132624788.
NADP+ => NADPH. 6-Phospho-D-gluconate + NADP+ <=> D-Ribulose 5-phosphate + CO2 + NADPH + H+ (R01528, EC 1.1.1.44). Catalysed by 6-phosphogluconate dehydrogenase: 132613612, 132603820, 132641894.
NADP+ => NADPH. beta-D-Glucose 6-phosphate + NADP+ <=> D-Glucono-1,5-lactone 6-phosphate + NADPH + H+ (R02736, EC 1.1.1.363, 1.1.1.49). Catalysed by glucose-6-phosphate 1-dehydrogenase: 132598488, 132617959, 132622705, 132641312.
Ascorbate => Dehydroascorbate. Ascorbate + Hydrogen peroxide <=> Dehydroascorbate + 2 H2O (R00644, EC 1.11.1.11). Catalysed by L-ascorbate peroxidase: 132630110, 132599323, 132636205, 132605926, 132605927, 132623401, 132623673, 132623929, 132624641, 132641433, 132627000.
L-Ornithine => Putrescine. L-Ornithine <=> Putrescine + CO2 (R00670, EC 4.1.1.17). Catalysed by ornithine decarboxylase: 132628161, 132632380, 132634142, 132634143.
Putrescine => Spermidine. S-Adenosylmethioninamine + Putrescine <=> 5'-Methylthioadenosine + Spermidine (R01920, EC 2.5.1.16). Catalysed by spermidine synthase: 132613763, 132632043, 132641370.
Cadaverine => Aminopropylcadaverine. S-Adenosylmethioninamine + Cadaverine <=> 5'-Methylthioadenosine + Aminopropylcadaverine (R08359, EC 2.5.1.16). Catalysed by spermidine synthase: 132613763, 132632043, 132641370.

This pathway is Glutathione metabolism - Lycium barbarum (goji berry).
KEGG pathway lbb00480
Class: Metabolism > Metabolism of other amino acids

Modules complete in this genome
Glutathione biosynthesis, glutamate => glutathione (M00118)
